Organism: Solanum lycopersicum
Source: MapMan bin assignment (PLAZA 5.0)

CDP-ethanolamine pathway (6):
- LOC101248311 (ethanolamine-phosphate cytidylyltransferase)
- LOC101255745 (ethanolamine-phosphate cytidylyltransferase)
- LOC101258577 (probable ethanolamine kinase)
- LOC101262912 (serine decarboxylase)
- LOC101265643 (ethanolamine-phosphate cytidylyltransferase)
- Solyc05g010440.2

Extramitochondrial phosphatidylserine decarboxylation pathway (1):
- LOC101266981 (phosphatidylserine decarboxylase proenzyme 2)

Mitochondrial phosphatidylserine decarboxylation pathway (6):
LOC543838 LOC101252050 LOC101250141 LOC101247581 LOC101253612 LOC101250487

Acyltransferase (2):
LOC101267740, Solyc04g080020.4

MapMan bin: Lipid metabolism > glycerolipid biosynthesis > phosphatidylethanolamine
Identifier: 5.2.4
Parent bin: Lipid metabolism > glycerolipid biosynthesis
Child terms with annotated genes: Lipid metabolism > glycerolipid biosynthesis > phosphatidylethanolamine > CDP-ethanolamine pathway (6); Lipid metabolism > glycerolipid biosynthesis > phosphatidylethanolamine > extramitochondrial phosphatidylserine decarboxylation pathway (1); Lipid metabolism > glycerolipid biosynthesis > phosphatidylethanolamine > mitochondrial phosphatidylserine decarboxylation pathway (6); Lipid metabolism > glycerolipid biosynthesis > phosphatidylethanolamine > lyso-phosphatidylethanolamine acyltransferase (LPEAT) (2)
